Cofactor and Prosthetic Group Biosynthesis in Stappia stellulata DSM 5886
Subsystem of EMBL GEMs Stappia stellulata DSM 5886, a genome-scale metabolic model of Stappia stellulata DSM 5886. It holds 133 reactions and 111 genes.
The model file names no subsystems; reactions are grouped by the subsystem or pathway that their identifiers have in BiGG, VMH, KEGG or MetaCyc, so a group may be only a fragment of its pathway.

- Chorismate + L-Glutamine => 4-amino-4-deoxychorismate + L-Glutamate in the cytosol. 4-amino-4-deoxychorismate synthase (EC 2.6.1.85), encoded by WP_029057606.1.
- 4-amino-4-deoxychorismate => 4-Aminobenzoate + H+ + Pyruvate in the cytosol. 4-aminobenzoate synthase (EC 4.1.3.38), encoded by WP_029057606.1 or WP_051241563.1.
- 4-Aminobenzoate + 6-hydroxymethyl-dihydropterin pyrophosphate => Dihydropteroate + Diphosphate in the cytosol. Dihydropteroate synthase (EC 2.5.1.15), encoded by WP_037546321.1.
- ATP + Dihydropteroate + L-Glutamate => ADP + 7,8-Dihydrofolate + H+ + Phosphate in the cytosol. Dihydrofolate synthase (EC 6.3.2.17), encoded by WP_029058199.1.
- 7,8-Dihydrofolate + H+ + NADPH <=> NADP+ + 5,6,7,8-Tetrahydrofolate in the cytosol. Dihydrofolate reductase (EC 1.5.1.3), encoded by WP_029058936.1.
- ATP + L-Cysteine + L-Glutamate => ADP + Gamma-L-Glutamyl-L-cysteine + H+ + Phosphate in the cytosol. Gamma-glutamylcysteine synthetase (EC 6.3.2.2), no gene assigned.
- ATP + Gamma-L-Glutamyl-L-cysteine + Glycine => ADP + Reduced glutathione + H+ + Phosphate in the cytosol. Glutathione synthetase (EC 6.3.2.3), encoded by WP_084649983.1.
- Formaldehyde + Reduced glutathione <=> Hydroxymethylglutathione in the cytosol. Formaldehyde glutathione ligase (spontaneous) (EC 4.4.1.22), spontaneous (no gene).
- Hydroxymethylglutathione + NAD+ <=> S-Formylglutathione + H+ + NADH in the cytosol. Formaldehyde dehydrogenase (EC 1.1.1, 1.1.1.284), encoded by WP_029058937.1.
- S-Formylglutathione + H2O => Formate + Reduced glutathione + H+ in the cytosol. S-Formylglutathione hydralase (EC 3.1.2.12), encoded by WP_029058939.1.
- Oxidized glutathione + H+ + NADPH <=> 2 Reduced glutathione + NADP+ in the cytosol. Glutathione oxidoreductase (EC 1.8.1.7), encoded by WP_029057325.1.
- ATP + L-Glutamate + TRNA (Glu) => AMP + L-Glutamyl-tRNA(Glu) + Diphosphate in the cytosol. Glutamyl-tRNA synthetase (EC 6.1.1.24), encoded by WP_029057117.1 or WP_029057395.1 or WP_029058096.1.
- L-Glutamyl-tRNA(Glu) + H+ + NADPH => L-Glutamate 1-semialdehyde + NADP+ + TRNA (Glu) in the cytosol. Glutamyl-tRNA reductase (EC 1.2.1.70), no gene assigned.
- L-Glutamate 1-semialdehyde <=> 5-Amino-4-oxopentanoate in the cytosol. Glutamate-1-semialdehyde aminotransferase (EC 5.4.3.8), no gene assigned.
- 2 5-Amino-4-oxopentanoate => H+ + 2 H2O + Porphobilinogen in the cytosol. Porphobilinogen synthase (EC 4.2.1.24), encoded by WP_029056833.1.
- H2O + 4 Porphobilinogen => Hydroxymethylbilane + 4 Ammonium in the cytosol. Hydroxymethylbilane synthase (EC 4.3.1.8), no gene assigned.
- Hydroxymethylbilane => H2O + Uroporphyrinogen III in the cytosol. Uroporphyrinogen-III synthase (EC 4.2.1.75), encoded by WP_051241700.1.
- 2 S-Adenosyl-L-methionine + Uroporphyrinogen III => 2 S-Adenosyl-L-homocysteine + Dihydrosirohydrochlorin + H+ in the cytosol. Uroporphyrinogen methyltransferase (EC 2.1.1.107), encoded by WP_051241700.1 or WP_051242227.1.
- Dihydrosirohydrochlorin + NAD+ => H+ + NADH + Sirohydrochlorin in the cytosol. Sirohydrochlorin dehydrogenase (NAD) (EC 1.3.1.76), encoded by WP_051242227.1.
- Fe2+ + Sirohydrochlorin => 3 H+ + Siroheme in the cytosol. Sirohydrochlorin ferrochelatase (EC 4.99.1.4), encoded by WP_051242227.1.
- 4 H+ + Uroporphyrinogen III => 4 CO2 + Coproporphyrinogen III in the cytosol. Uroporphyrinogen decarboxylase (uroporphyrinogen III) (EC 4.1.1.37), encoded by WP_029058129.1.
- Coproporphyrinogen III + 2 H+ + O2 => 2 CO2 + 2 H2O + Protoporphyrinogen IX in the cytosol. Coproporphyrinogen oxidase (O2 required) (EC 1.3.3.3), encoded by WP_037546916.1.
- 1.5 O2 + Protoporphyrinogen IX => 3 H2O + Protoporphyrin in the cytosol. Protoporphyrinogen oxidase (aerobic) (EC 1.3.3.4), encoded by WP_029058128.1 or WP_029058587.1.
- Fe2+ + Protoporphyrin => 2 H+ + Protoheme in the cytosol. Ferrochelatase (EC 4.99.1.1), encoded by WP_029059470.1.
- Farnesyl diphosphate + H2O + Protoheme => Heme O + Diphosphate in the cytosol. Heme O synthase (EC 2.5.1.-), encoded by WP_029060216.1.
- 2 S-Adenosyl-L-methionine + Coproporphyrinogen III => 2 CO2 + 2 5'-Deoxyadenosine + 2 L-Methionine + Protoporphyrinogen IX in the cytosol. Oxygen Independent coproporphyrinogen-III oxidase (EC 1.3.99.22), encoded by WP_029060043.1 or WP_051242074.1.
- 5'-Deoxyadenosine + H2O => 5'-deoxyribose + Adenine in the cytosol. 5'-deoxyadenosine nuclosidase, no gene assigned.
- L-Glutamate + 2-Oxo-3-hydroxy-4-phosphobutanoate <=> 2-Oxoglutarate + O-Phospho-4-hydroxy-L-threonine in the cytosol. O-Phospho-4-hydroxy-L-threonine:2-oxoglutarate aminotransferase (EC 2.6.1.52), no gene assigned.
- H2O + O-Phospho-4-hydroxy-L-threonine => 4-Hydroxy-L-threonine + Phosphate in the cytosol. 4-Hydroxy-L-threonine synthase (EC 4.2.3.1), encoded by WP_029060209.1.
- 1-deoxy-D-xylulose 5-phosphate + NAD+ + O-Phospho-4-hydroxy-L-threonine => CO2 + H+ + 2 H2O + NADH + Pyridoxine 5'-phosphate + Phosphate in the cytosol. Pyridoxine 5'-phosphate synthase, encoded by WP_029056823.1 and WP_029057374.1.
- O2 + Pyridoxine 5'-phosphate => Hydrogen peroxide + Pyridoxal 5'-phosphate in the cytosol. Pyridoxine 5'-phosphate oxidase (EC 1.4.3.5), encoded by WP_084649926.1.
- D-Alanine + Pyridoxal 5'-phosphate => Pyridoxamine 5'-phosphate + Pyruvate in the cytosol. D-alanine transaminase, encoded by WP_029056842.1.
- H2O + Pyridoxamine 5'-phosphate => Phosphate + Pyridoxamine in the cytosol. Hypothetical enyme (EC 3.1.3.74), no gene assigned.
- ATP + Pyridoxamine => ADP + H+ + Pyridoxamine 5'-phosphate in the cytosol. Pyridoxamine kinase (EC 2.7.1.35), encoded by WP_029058657.1.
- H2O + O2 + Pyridoxamine 5'-phosphate => Hydrogen peroxide + Ammonium + Pyridoxal 5'-phosphate in the cytosol. Pyridoxamine 5'-phosphate oxidase (EC 1.4.3.5), encoded by WP_084649926.1.
- L-Alanine + Pyridoxal 5'-phosphate => Pyridoxamine 5'-phosphate + Pyruvate in the cytosol. Alanine transaminase, encoded by WP_029056842.1.
- H2O + Pyridoxal 5'-phosphate => Phosphate + Pyridoxal in the cytosol. Pyridoxal 5-phosphate phosphatase (EC 3.1.3.74), encoded by WP_029058657.1.
- ATP + Pyridoxal => ADP + H+ + Pyridoxal 5'-phosphate in the cytosol. Pyridoxal kinase (EC 2.7.1.35), encoded by WP_029058657.1.
- H2O + Pyridoxine 5'-phosphate => Phosphate + Pyridoxine in the cytosol. Pyridoxine 5-phosphate phosphatase (EC 3.1.3.74), encoded by WP_029058657.1.
- ATP + Pyridoxine => ADP + H+ + Pyridoxine 5'-phosphate in the cytosol. Pyridoxine kinase (EC 2.7.1.35), encoded by WP_029058657.1.
- 2-Demethylmenaquinol 8 + S-Adenosyl-L-methionine => S-Adenosyl-L-homocysteine + H+ + Menaquinol 8 in the cytosol. S-adenosylmethione:2-demthylmenaquinole methyltransferase (menaquinone 8) (EC 2.1.1.163), encoded by WP_029057747.1 or WP_029059005.1 or WP_084650162.1.
- L-Aspartate + Ubiquinone-8 => H+ + Iminoaspartate + Ubiquinol-8 in the cytosol. L-aspartate oxidase, encoded by WP_029060163.1.
- Dihydroxyacetone phosphate + Iminoaspartate => 2 H2O + Phosphate + Quinolinate in the cytosol. Quinolinate synthase (EC 2.5.1.72), encoded by WP_029060164.1.
- 2 H+ + 5-Phospho-alpha-D-ribose 1-diphosphate + Quinolinate => CO2 + Nicotinate D-ribonucleotide + Diphosphate in the cytosol. Nicotinate-nucleotide diphosphorylase (carboxylating) (EC 2.4.2.19), encoded by WP_029060162.1.
- L-Aspartate + Fumarate => H+ + Iminoaspartate + Succinate in the cytosol. L-aspartate oxidase (EC 1.5.99), encoded by WP_029060163.1 or WP_037545213.1.
- L-Aspartate + O2 => H+ + Hydrogen peroxide + Iminoaspartate in the cytosol. L-aspartate oxidase (EC 1.4.3.16), encoded by WP_029060163.1.
- Dethiobiotin + 2 Sulfur <=> Biotin + Hydrogen sulfide in the cytosol. Biotin synthase (EC 2.8.1.6), no gene assigned.
- GTP + H2O => Cyclic pyranopterin monophosphate + Diphosphate in the cytosol. Cyclic pyranopterin monophosphate synthase (EC 4.1.99.18), encoded by WP_029057114.1 and WP_051241388.1.
- Cyclic pyranopterin monophosphate + Cu2+ + 2 MoaD Protein with thiocarboxylate => 5 H+ + 2 MoaD Protein with carboxylate + Molybdopterin in the cytosol. Molybdopterin synthase, no gene assigned.
- ATP + H+ + MoaD Protein with carboxylate => MoaD Protein with bound AMP + Diphosphate in the cytosol. Molybdopterin synthase sulfurylase, no gene assigned.
- IscS with bound sulfur + MoaD Protein with bound AMP + NADH => AMP + IscS sulfur acceptor protein + MoaD Protein with thiocarboxylate + NAD+ in the cytosol. MoaD sulfuration (nadh, assumed), no gene assigned.
- L-Cysteine + IscS sulfur acceptor protein => L-Alanine + IscS with bound sulfur in the cytosol. ISC Cysteine desulfuration, encoded by WP_029057197.1.
- ATP + H+ + Molybdopterin => Adenylated molybdopterin + Diphosphate in the cytosol. Molybdopterin adenylyltransferase (EC 2.7.7.75), encoded by WP_029060179.1.
- Molybdenum cofactor + Adenylated molybdopterin => AMP + Bis-molybdenum cofactor + Cu2+ in the cytosol. Bis-molybdenum cofactor synthase, encoded by WP_029056784.1 or WP_029057115.1 or WP_037547387.1.
- Bis-molybdenum cofactor + GTP + H+ => Bis-molybdopterin mono-guanine dinucleotide + Diphosphate in the cytosol. Bis-molybdopterin guanine dinucleotide synthase (single GDP), encoded by WP_029056785.1 or WP_029056786.1 or (WP_029056785.1 and WP_029056786.1).
- Bis-molybdopterin mono-guanine dinucleotide + GTP + H+ => Bis-molybdopterin guanine dinucleotide + Diphosphate in the cytosol. Bis-molybdopterin guanine dinucleotide synthase, encoded by WP_029056785.1 or WP_029056786.1 or (WP_029056785.1 and WP_029056786.1).
- 2 H+ + Molybdate + Adenylated molybdopterin => AMP + Cu2+ + H2O + Molybdenum cofactor in the cytosol. Molybdenum cofactor synthase, encoded by WP_029056784.1 or WP_029057115.1 or WP_037547387.1.
- D-Ribulose 5-phosphate => 3,4-dihydroxy-2-butanone 4-phosphate + Formate + H+ in the cytosol. 3,4-Dihydroxy-2-butanone-4-phosphate synthase (EC 4.1.99.12), encoded by WP_029060136.1 or WP_084649975.1.
- 4-(1-D-Ribitylamino)-5-aminouracil + 3,4-dihydroxy-2-butanone 4-phosphate => 6,7-Dimethyl-8-(1-D-ribityl)lumazine + 2 H2O + Phosphate in the cytosol. Riboflavin synthase (EC 2.5.1.78), encoded by WP_029056846.1 or (WP_029056845.1 and WP_029056846.1).
- 2 6,7-Dimethyl-8-(1-D-ribityl)lumazine => 4-(1-D-Ribitylamino)-5-aminouracil + Riboflavin in the cytosol. Riboflavin synthase (EC 2.5.1.9), encoded by WP_029056845.1 or WP_029056846.1 or (WP_029056845.1 and WP_029056846.1).
- ATP + Riboflavin => ADP + FMN + H+ in the cytosol. Riboflavin kinase (EC 2.7.1.26), encoded by WP_051242904.1.
- ATP + FMN + H+ => FAD + Diphosphate in the cytosol. FMN adenylyltransferase (EC 2.7.7.2), encoded by WP_051242904.1.
- FMN + H+ + NADH => Reduced FMN + NAD+ in the cytosol. FMN reductase (EC 1.5.1.42), encoded by WP_029059619.1.
- H+ + O-Succinylbenzoyl-CoA => 1,4-dihydroxy-2-napthoyl-CoA + H2O in the cytosol. 1,4-dihydroxy-2-napthoyl-CoA synthase, no gene assigned.
- 1,4-dihydroxy-2-napthoyl-CoA + H2O => CoA + 1,4-Dihydroxy-2-naphthoate + H+ in the cytosol. 1,4-dihydroxy-2-napthoyl-CoA thioesterase, encoded by WP_029059403.1.
- 1,4-Dihydroxy-2-naphthoate + All-trans-Octaprenyl diphosphate => 2-Demethylmenaquinone 8 + CO2 + H+ + Diphosphate in the cytosol. 1,4-dihydroxy-2-naphthoate octaprenyltransferase, no gene assigned.
- 2-Demethylmenaquinone 8 + S-Adenosyl-L-methionine => S-Adenosyl-L-homocysteine + H+ + Menaquinone 8 in the cytosol. S-adenosylmethione:2-demethylmenaquinone methyltransferase, encoded by WP_029057747.1 or WP_037546279.1.
- L-Aspartate + Menaquinone 8 => H+ + Iminoaspartate + Menaquinol 8 in the cytosol. L-aspartate oxidase, encoded by WP_029060163.1.
- ATP + 1-deoxy-D-xylulose => ADP + 1-deoxy-D-xylulose 5-phosphate + H+ in the cytosol. 1-Deoxy-D-xylulose kinase (EC 2.7.1), encoded by WP_029057050.1.
- 1-deoxy-D-xylulose 5-phosphate + H+ + NADPH => 2-C-methyl-D-erythritol 4-phosphate + NADP+ in the cytosol. 1-deoxy-D-xylulose reductoisomerase (EC 1.1.1.267), encoded by WP_029057125.1.
- 2-C-methyl-D-erythritol 4-phosphate + CTP + H+ => 4-(cytidine 5'-diphospho)-2-C-methyl-D-erythritol + Diphosphate in the cytosol. 2-C-methyl-D-erythritol 4-phosphate cytidylyltransferase (EC 2.7.7.60), no gene assigned.
- 4-(cytidine 5'-diphospho)-2-C-methyl-D-erythritol + ATP => 2-phospho-4-(cytidine 5'-diphospho)-2-C-methyl-D-erythritol + ADP + H+ in the cytosol. 4-(cytidine 5'-diphospho)-2-C-methyl-D-erythritol kinase (EC 2.7.1.148), encoded by WP_051242294.1.
- 2-phospho-4-(cytidine 5'-diphospho)-2-C-methyl-D-erythritol => 2-C-methyl-D-erythritol 2,4-cyclodiphosphate + CMP in the cytosol. 2-C-methyl-D-erythritol 2,4-cyclodiphosphate synthase (EC 4.6.1.12), encoded by WP_051241466.1.
- 2-C-methyl-D-erythritol 2,4-cyclodiphosphate + NADH => 1-hydroxy-2-methyl-2-(E)-butenyl 4-diphosphate + H2O + NAD+ in the cytosol. 2C-methyl-D-erythritol 2,4 cyclodiphosphate dehydratase, encoded by WP_051242266.1.
- H+ + 1-hydroxy-2-methyl-2-(E)-butenyl 4-diphosphate + NADH => Dimethylallyl diphosphate + H2O + NAD+ in the cytosol. 1-hydroxy-2-methyl-2-(E)-butenyl 4-diphosphate reductase (dmpp) (EC 1.17.1.2), encoded by WP_029057713.1 or WP_084650466.1.
- Dimethylallyl diphosphate + Isopentenyl diphosphate => Geranyl diphosphate + Diphosphate in the cytosol. Dimethylallyltranstransferase (EC 2.5.1.1), encoded by WP_029057945.1 or WP_084650110.1.
- Geranyl diphosphate + Isopentenyl diphosphate => Farnesyl diphosphate + Diphosphate in the cytosol. Geranyltranstransferase (EC 2.5.1.10), encoded by WP_029057945.1 or WP_037547706.1 or WP_084650110.1.
- Farnesyl diphosphate + 5 Isopentenyl diphosphate => All-trans-Octaprenyl diphosphate + 5 Diphosphate in the cytosol. Octaprenyl pyrophosphate synthase (EC 2.5.1.90), encoded by WP_084650110.1.
- 4-Hydroxybenzoate + All-trans-Octaprenyl diphosphate => 3-Octaprenyl-4-hydroxybenzoate + Diphosphate in the cytosol. Hydroxybenzoate octaprenyltransferase (EC 2.5.1.39), no gene assigned.
- 3-Octaprenyl-4-hydroxybenzoate + H+ => 2-Octaprenylphenol + CO2 in the cytosol. Octaprenyl-hydroxybenzoate decarboxylase (EC 4.1.1.98), encoded by WP_029056949.1.
- 2-Octaprenylphenol + 0.5 O2 => 2-Octaprenyl-6-hydroxyphenol in the cytosol. 2-Octaprenylphenol hydroxylase, encoded by WP_029057748.1.
- Farnesyl diphosphate + 8 Isopentenyl diphosphate => 8 Diphosphate + Undecaprenyl diphosphate in the cytosol. Undecaprenyl diphosphate synthase (EC 2.5.1, 2.5.1.31, 2.5.1.), encoded by WP_051241479.1.
- Isopentenyl diphosphate <=> Dimethylallyl diphosphate in the cytosol. Isopentenyl-diphosphate D-isomerase (EC 5.3.3.2), encoded by WP_029059927.1.
- H+ + 1-hydroxy-2-methyl-2-(E)-butenyl 4-diphosphate + NADH => H2O + Isopentenyl diphosphate + NAD+ in the cytosol. 1-hydroxy-2-methyl-2-(E)-butenyl 4-diphosphate reductase (ipdp) (EC 1.17.1.2), encoded by WP_029057713.1 or WP_084650466.1.
- ATP + L-Cysteine + 1-deoxy-D-xylulose 5-phosphate + L-Tyrosine => 4-Methyl-5-(2-phosphoethyl)-thiazole + L-Alanine + AMP + CO2 + H+ + H2O + Diphosphate + 4-Hydroxy-benzyl alcohol in the cytosol. Thiazole phosphate synthesis, encoded by WP_029058405.1.
- 2-Methyl-4-amino-5-hydroxymethylpyrimidine diphosphate + 4-Methyl-5-(2-phosphoethyl)-thiazole + H+ => Diphosphate + Thiamin monophosphate in the cytosol. Thiamine-phosphate diphosphorylase (EC 2.5.1.3), encoded by WP_029058406.1.
- ATP + Thiamin monophosphate => ADP + Thiamine diphosphate in the cytosol. Thiamine-phosphate kinase (EC 2.7.4.16), no gene assigned.
- D-Erythrose 4-phosphate + H2O + NAD+ <=> 4-Phospho-D-erythronate + 2 H+ + NADH in the cytosol. Erythrose 4-phosphate dehydrogenase (EC 1.2.1.72), encoded by WP_029059415.1.
- 4-Phospho-D-erythronate + NAD+ <=> H+ + NADH + 2-Oxo-3-hydroxy-4-phosphobutanoate in the cytosol. Erythronate 4-phosphate (4per) dehydrogenase (EC 1.1.1.290), encoded by WP_029059392.1.
- ATP + GDP => AMP + H+ + Guanosine 3',5'-bis(diphosphate) in the cytosol. GDP diphosphokinase (EC 2.7.6.5), encoded by WP_029056825.1.
- H2O + Guanosine 3',5'-bis(diphosphate) => GDP + Diphosphate in the cytosol. Guanosine-3',5'-bis(diphosphate) 3'-diphosphatase (EC 3.1.7.2), encoded by WP_029056825.1.
- Reduced glutathione + H2O => Cys-Gly + L-Glutamate in the periplasm. Glutathione hydralase (periplasmic) (EC 3.4.19, 3.4.19.13), encoded by WP_029057986.1.
- GTP + H2O => 2-Amino-4-hydroxy-6-(erythro-1,2,3-trihydroxypropyl)dihydropteridine triphosphate + Formate + H+ in the cytosol. GTP cyclohydrolase I (EC 3.5.4.16), encoded by WP_029058751.1.
- 2-Amino-4-hydroxy-6-(erythro-1,2,3-trihydroxypropyl)dihydropteridine triphosphate + H2O => Dihydroneopterin monophosphate + H+ + Diphosphate in the cytosol. Dihydroneopterin triphosphate pyrophosphatase (EC 3.6.1.67), encoded by WP_029057593.1 or WP_029057701.1 or WP_029058601.1 or WP_029060035.1.
- Dihydroneopterin monophosphate + H2O => Dihydroneopterin + Phosphate in the cytosol. Dihydroneopterin monophosphate dephosphorylase (EC 3.6.1.-), encoded by WP_029057593.1 or WP_029057701.1 or WP_029060035.1.
- Dihydroneopterin <=> 6-hydroxymethyl dihydropterin + Glycolaldehyde in the cytosol. Dihydroneopterin aldolase reversible (EC 4.1.2.25), encoded by WP_029057553.1 or WP_029057756.1.
- 6-hydroxymethyl dihydropterin + ATP => 6-hydroxymethyl-dihydropterin pyrophosphate + AMP + H+ in the cytosol. 6-hydroxymethyl-dihydropterin pyrophosphokinase (EC 2.7.6.3), encoded by WP_029057955.1.
- GTP + 3 H2O => 2,5-Diamino-6-(ribosylamino)-4-(3H)-pyrimidinone 5'-phosphate + Formate + 2 H+ + Diphosphate in the cytosol. GTP cyclohydrolase II (25drapp) (EC 3.5.4.25), encoded by WP_029060136.1 or WP_084649975.1.
- 2,5-Diamino-6-(ribosylamino)-4-(3H)-pyrimidinone 5'-phosphate + H+ + H2O => 5-Amino-6-(5'-phosphoribosylamino)uracil + Ammonium in the cytosol. Diaminohydroxyphosphoribosylaminopryrimidine deaminase (25drapp) (EC 3.5.4.26), encoded by WP_037544967.1 or WP_084650006.1.
- 5-Amino-6-(5'-phosphoribosylamino)uracil + H+ + NADPH => 5-Amino-6-(5'-phosphoribitylamino)uracil + NADP+ in the cytosol. 5-amino-6-(5-phosphoribosylamino)uracil reductase (EC 1.1.1.193), encoded by WP_037544967.1 or WP_084650006.1.
- 5-Amino-6-(5'-phosphoribitylamino)uracil + H2O => 4-(1-D-Ribitylamino)-5-aminouracil + Phosphate in the cytosol. Pyrimidine phosphatase (EC 3.1.3.-), no gene assigned.
- ATP + GTP => AMP + Guanosine 3'-diphosphate 5'-triphosphate + H+ in the cytosol. GTP diphosphokinase (EC 2.7.6.5), encoded by WP_029056825.1.
- Guanosine 3'-diphosphate 5'-triphosphate + H2O => GTP + Diphosphate in the cytosol. Guanosine 3'-diphosphate 5'-triphosphate 3'-diphosphatase (EC 3.1.7.2), encoded by WP_029056825.1.
- 4-Amino-5-hydroxymethyl-2-methylpyrimidine + ATP => 4-Amino-2-methyl-5-phosphomethylpyrimidine + ADP + H+ in the cytosol. Hydroxymethylpyrimidine kinase (ATP) (EC 2.7.1.49), encoded by WP_029058657.1 or WP_051242155.1.
- 4-Amino-2-methyl-5-phosphomethylpyrimidine + ATP => 2-Methyl-4-amino-5-hydroxymethylpyrimidine diphosphate + ADP in the cytosol. Phosphomethylpyrimidine kinase (EC 2.7.4.7), encoded by WP_051242155.1.
- Chorismate <=> Isochorismate in the cytosol. Isochorismate synthase (EC 5.4.4.2), no gene assigned.
- H2O + Isochorismate => 2,3-Dihydro-2,3-dihydroxybenzoate + Pyruvate in the cytosol. Isochorismatase (EC 3.3.2.1), no gene assigned.
- 2,3-Dihydro-2,3-dihydroxybenzoate + NAD+ <=> 2,3-Dihydroxybenzoate + H+ + NADH in the cytosol. 2,3-dihydro-2,3-dihydroxybenzoate dehydrogenase (EC 1.3.1.28), encoded by WP_029057235.1 or WP_029057984.1 or WP_051241730.1.
- 2,3-Dihydroxybenzoate + ATP + H+ => (2,3-Dihydroxybenzoyl)adenylate + Diphosphate in the cytosol. 2,3-dihydroxybenzoate adenylate synthase (EC 2.7.7.58), no gene assigned.
- 3 (2,3-Dihydroxybenzoyl)adenylate + 3 L-seryl-AMP => 6 AMP + Enterochelin + 6 H+ in the cytosol. Enterochelin synthase, no gene assigned.
- H+ + Octanoyl-ACP (n-C8:0ACP) => Acyl carrier protein + Octanoate (protein bound) in the cytosol. Lipoyl(octanoyl) transferase, encoded by WP_029057552.1.
- [4Fe-4S] iron-sulfur cluster + 2 S-Adenosyl-L-methionine + H+ + NAD+ + Octanoate (protein bound) => [2Fe-2S] iron-sulfur cluster + 2 5'-Deoxyadenosine + 2 Fe2+ + Lipoate (protein bound) + 2 L-Methionine + NADH in the cytosol. Lipoate synthase, encoded by WP_029057064.1.
- [2Fe-2S] iron-sulfur cluster + S-Adenosyl-L-methionine + Dethiobiotin => [2Fe-1S] desulfurated iron-sulfur cluster + Biotin + 5'-Deoxyadenosine + H+ + L-Methionine in the cytosol. Biotin synthase, no gene assigned.
- [2Fe-1S] desulfurated iron-sulfur cluster + ATP + H2O + SufBCD scaffold complex + SufSE with bound sulfur => ADP + 5 H+ + Phosphate + SufBCD with bound [2Fe-2S] cluster + SufSE sulfur acceptor complex in the cytosol. SUF [2Fe-2S] regeneration, encoded by WP_029057193.1 and WP_029057194.1 and WP_029057195.1 and WP_029057196.1 and WP_029059846.1.
- ATP + FADH2 + 2 Fe2+ + H2O + SufBCD with bound [2Fe-2S] cluster + 2 SufSE with bound sulfur => ADP + FAD + 7 H+ + Phosphate + SufBCD with two bound [2Fe-2S] clusters + 2 SufSE sulfur acceptor complex in the cytosol. SUF [2Fe-2S] Synthesis II, no gene assigned.
- FADH2 + 2 H+ + SufBCD with two bound [2Fe-2S] clusters => FAD + SufBCD with bound [4Fe-4S] cluster in the cytosol. SUF [4Fe-4S] Reduction, encoded by WP_029057194.1 and WP_029057195.1 and WP_029057196.1.
- 4 H+ + SufBCD with bound [4Fe-4S] cluster => [4Fe-4S] iron-sulfur cluster + SufBCD scaffold complex in the cytosol. SUF [4Fe-4S] Transfer, encoded by WP_029057194.1 and WP_029057195.1 and WP_029057196.1 and WP_084649834.1.
- L-Cysteine + SufSE sulfur acceptor complex => L-Alanine + SufSE with bound sulfur in the cytosol. SUF Cysteine desulfuration, encoded by (WP_029057193.1 and WP_029059846.1) or (WP_029059613.1 and WP_029059846.1).
- 4 H+ + SufBCD with bound [2Fe-2S] cluster => [2Fe-2S] iron-sulfur cluster + SufBCD scaffold complex in the cytosol. SUF [2Fe-2S] Transfer, encoded by WP_029057194.1 and WP_029057195.1 and WP_029057196.1 and WP_084649834.1.
- 3-Methyl-2-oxobutanoate + H2O + 5,10-Methylenetetrahydrofolate => 2-Dehydropantoate + 5,6,7,8-Tetrahydrofolate in the cytosol. 3-methyl-2-oxobutanoate hydroxymethyltransferase (EC 2.1.2.11), encoded by WP_029057714.1.
- 2-Dehydropantoate + H+ + NADPH => NADP+ + (R)-Pantoate in the cytosol. 2-dehydropantoate 2-reductase (EC 1.1.1.169), encoded by WP_029058935.1.
- Beta-Alanine + ATP + (R)-Pantoate => AMP + H+ + (R)-Pantothenate + Diphosphate in the cytosol. Pantothenate synthase (EC 6.3.2.1), encoded by WP_029057520.1.
- ATP + (R)-Pantothenate => D-4'-Phosphopantothenate + ADP + H+ in the cytosol. Pantothenate kinase (EC 2.7.1.33), encoded by WP_029058200.1.
- D-4'-Phosphopantothenate + CTP + L-Cysteine => N-((R)-4-Phosphopantothenoyl)-L-cysteine + CMP + H+ + Diphosphate in the cytosol. Phosphopantothenate-cysteine ligase (EC 6.3.2.5), encoded by WP_029058251.1.
- N-((R)-4-Phosphopantothenoyl)-L-cysteine + H+ => CO2 + Pantetheine 4'-phosphate in the cytosol. Phosphopantothenoylcysteine decarboxylase (EC 4.1.1.36), encoded by WP_029058251.1.
- ATP + H+ + Pantetheine 4'-phosphate => Dephospho-CoA + Diphosphate in the cytosol. Pantetheine-phosphate adenylyltransferase (EC 2.7.7.3), encoded by WP_029056908.1.
- ATP + Dephospho-CoA => ADP + CoA + H+ in the cytosol. Dephospho-CoA kinase (EC 2.7.1.24), encoded by WP_029058133.1.
- H2O + NAD+ => AMP + 2 H+ + NMN in the cytosol. NAD diphosphatase (EC 3.6.1.9), encoded by WP_029058968.1 or WP_037545970.1.
- ATP + H+ + NMN => NAD+ + Diphosphate in the cytosol. Nicotinamide-nucleotide adenylyltransferase (EC 2.7.7.18), encoded by WP_037547815.1.
- ATP + NAD+ => ADP + H+ + NADP+ in the cytosol. NAD kinase (EC 2.7.1.23), encoded by WP_029058738.1.
- ATP + Deamino-NAD+ + Ammonium => AMP + H+ + NAD+ + Diphosphate in the cytosol. NAD synthase (nh3) (EC 6.3.1.5), encoded by WP_029057397.1.
- H2O + Nicotinamide => Nicotinate + Ammonium in the cytosol. Nicotinamidase (EC 3.5.1.19), encoded by WP_029057287.1 or WP_051242889.1.
- ATP + H+ + L-Serine <=> Diphosphate + L-seryl-AMP in the cytosol. (L-seryl)adenylate synthase, encoded by WP_029057464.1.

Genes: WP_029060209.1, WP_029057606.1, WP_051241563.1, WP_029056842.1, WP_029057747.1, WP_029059005.1, WP_084650162.1, WP_037546279.1, WP_037544967.1, WP_084650006.1, WP_029060163.1, WP_037545213.1, WP_029056784.1, WP_029057115.1, WP_037547387.1, WP_029056785.1, WP_029056786.1, WP_051242294.1, WP_029057114.1, WP_051241388.1, WP_037546916.1, WP_029060043.1, WP_051242074.1, WP_029060136.1, WP_084649975.1, WP_029057235.1, WP_029057984.1, WP_051241730.1, WP_029058936.1, WP_029058199.1, WP_029059403.1, WP_029057553.1, WP_029057756.1, WP_037546321.1, WP_029057945.1, WP_084650110.1, WP_029057713.1, WP_084650466.1, WP_029057593.1, WP_029057701.1, WP_029060035.1, WP_029058601.1, WP_029058133.1, WP_029058935.1, WP_029057125.1, WP_029057050.1, WP_029059415.1, WP_029058937.1, WP_029059470.1, WP_051242904.1, WP_029059619.1, WP_029056825.1, WP_029057117.1, WP_029057395.1, WP_029058096.1, WP_037547706.1, WP_029057325.1, WP_029057986.1, WP_084649983.1, WP_029058751.1, WP_029060216.1, WP_029058657.1, WP_051242155.1, WP_029057955.1, WP_029057197.1, WP_029059927.1, WP_029057552.1, WP_029057064.1, WP_051242266.1, WP_051241466.1, WP_029057714.1, WP_029060179.1, WP_029058968.1, WP_037545970.1, WP_029058738.1, WP_029057397.1, WP_037547815.1, WP_029057287.1, WP_051242889.1, WP_029060162.1, WP_029056949.1, WP_029057748.1, WP_029057520.1, WP_084649926.1, WP_029056823.1, WP_029057374.1, WP_029059392.1, WP_029058200.1, WP_029056833.1, WP_029058251.1, WP_029058128.1, WP_029058587.1, WP_029056908.1, WP_029060164.1, WP_029056846.1, WP_029056845.1, WP_029057193.1, WP_029057194.1, WP_029057195.1, WP_029057196.1, WP_029059846.1, WP_084649834.1, WP_029059613.1, WP_029057464.1, WP_029058939.1, WP_051242227.1, WP_029058405.1, WP_029058406.1, WP_051241479.1, WP_051241700.1, WP_029058129.1